# Rothia dentocariosa LPB0409

Carbohydrate-active enzymes of this genome, by CAZy family (locus or protein name [GenBank protein]).
Taxonomy ID: 2047
Lineage: cellular organisms; Bacteria; Bacillati; Actinomycetota; Actinomycetes; Micrococcales; Micrococcaceae; Rothia
Glycoside Hydrolases (GH) in 10 proteins; GlycosylTransferases (GT) in 34 proteins; Carbohydrate Esterases (CE) in 1 proteins; Carbohydrate-Binding Modules (CBM) in 2 proteins

GH1
  LPB409_07005 [QXT30357.1]
GH13
  LPB409_00900 [QXT29474.1]
  LPB409_05140 [QXT30209.1]
  LPB409_05135 [QXT30208.1]
GH23
  LPB409_01300 [QXT29542.1]
GH24
  LPB409_03325 [QXT29898.1]
GH25
  LPB409_08135 [QXT28935.1]
GH32
  LPB409_04595 [QXT30115.1]
GH76
  LPB409_00625 [QXT29425.1]
GHnc+CBM50
  LPB409_09720 [QXT29213.1]
GT1
  LPB409_01890 [QXT29649.1]
  LPB409_09865 (fragment) [QXT29241.1]
  LPB409_09860 (fragment) [QXT29240.1]
GT2
  LPB409_09845 [QXT29237.1]
  LPB409_02285 [QXT29720.1]
  LPB409_10020 [QXT29270.1]
  LPB409_02295 [QXT29722.1]
  LPB409_02320 [QXT29726.1]
  LPB409_10010 [QXT29269.1]
  LPB409_05915 [QXT28556.1]
  LPB409_02985 [QXT29842.1]
  LPB409_09965 [QXT29260.1]
  LPB409_02315 [QXT29725.1]
  LPB409_03775 [QXT29980.1]
  LPB409_07535 [QXT28825.1]
  LPB409_10070 [QXT29278.1]
GT2+GT2
  LPB409_08670 [QXT30376.1]
GT4
  LPB409_02355 (PelF) [QXT29732.1]
  LPB409_07355 [QXT28796.1]
  LPB409_04980 [QXT30181.1]
  LPB409_09960 [QXT29259.1]
  LPB409_09970 [QXT29261.1]
  LPB409_09590 [QXT29191.1]
  LPB409_09980 [QXT29263.1]
GT25
  LPB409_10085 [QXT29280.1]
GT28
  LPB409_08865 (MurG) [QXT29065.1]
GT39
  LPB409_10105 [QXT30396.1]
GT51
  LPB409_03920 [QXT30004.1]
GT87
  LPB409_01270 [QXT29537.1]
  LPB409_01045 [QXT29496.1]
  LPB409_00785 [QXT29453.1]
GT119
  LPB409_08870 [QXT29066.1]
  LPB409_01800 [QXT29633.1]
GTnc
  LPB409_10015 [QXT30393.1]
CE14
  LPB409_10195 (McA) [QXT29298.1]
CBM50
  LPB409_05865 [QXT28547.1]